# Benzoate degradation - Methanospirillum purgamenti
KEGG pathway mrtj00362
Organism: Methanospirillum purgamenti (Prokaryotes > Archaea > Methanobacteriota > Methanospirillum)
The steps and any description are KEGG's general ones. This genome's genes are matched to them by orthology.
Class: Metabolism > Xenobiotics biodegradation and metabolism

## Reactions
- 2-Hydroxymuconate <=> gamma-Oxalocrotonate (R03966, EC 5.3.2.6). Catalysed by 4-oxalocrotonate tautomerase: KHC33_05950.
- 2-Carboxy-2,5-dihydro-5-oxofuran-2-acetate <=> 2-Oxo-2,3-dihydrofuran-5-acetate. 2-Carboxy-2,5-dihydro-5-oxofuran-2-acetate <=> 2-Oxo-2,3-dihydrofuran-5-acetate + CO2 (R03470, EC 4.1.1.44). Catalysed by 4-carboxymuconolactone decarboxylase: KHC33_03190.
- Parapyruvate => Pyruvate. Parapyruvate <=> 2 Pyruvate (R00008, EC 4.1.3.17). Catalysed by 4-hydroxy-4-methyl-2-oxoglutarate aldolase: KHC33_01485.
- Acetoacetyl-CoA => Acetyl-CoA. 2 Acetyl-CoA <=> CoA + Acetoacetyl-CoA (R00238, EC 2.3.1.9). Catalysed by acetyl-CoA C-acetyltransferase: KHC33_13460.
- 4-Carboxy-4-hydroxy-2-oxoadipate <=> Oxaloacetate + Pyruvate (R00350, EC 4.1.3.17). Catalysed by 4-hydroxy-4-methyl-2-oxoglutarate aldolase: KHC33_01485.
